L-methionine biosynthesis via salvage pathway in Mycolicibacterium bacteremicum

Class: Amino-acid biosynthesis. Proteins placed by automatic annotation (unreviewed entries).

Sub-pathway: S-methyl-5-thio-alpha-D-ribose 1-phosphate from S-methyl-5'-thioadenosine (phosphorylase route)
Step 1 of 1: S-methyl-5'-thioadenosine phosphorylase (EC 2.4.2.28). Genes: mtnP (BST17_02435, A0A1W9Z2L4)
  S-methyl-5'-thioadenosine + phosphate = 5-(methylsulfanyl)-alpha-D-ribose 1-phosphate + adenine [RHEA:11852]
